Pimeloyl-CoA biosynthesis in Pectinatus brassicae

Class: Metabolic intermediate metabolism. Proteins placed by automatic annotation (unreviewed entries).

Sub-pathway: pimeloyl-CoA from pimelate
Step 1 of 1: 6-carboxyhexanoate--CoA ligase (EC 6.2.1.14). Genes: bioW (HNR32_002308, A0A840UHD4)
  heptanedioate + ATP + CoA = 6-carboxyhexanoyl-CoA + AMP + diphosphate [RHEA:14781]
